Coenzyme metabolism > phylloquinone biosynthesis > salvage phytyl-diphosphate biosynthesis > phytyl-phosphate kinase (VTE6)
Phyllostachys edulis, MapMan bin assignment (PLAZA 5.0)

Identifier: 7.14.1.1
Parent bin: Coenzyme metabolism > phylloquinone biosynthesis > salvage phytyl-diphosphate biosynthesis

Genes assigned to this bin (1):
- PH02Gene18792
